Organism: Actinomyces bowdenii. Proteins placed by automatic annotation (unreviewed entries).

Sub-pathway: L-threonine from L-aspartate
Step 1 of 5: aspartate kinase (EC 2.7.2.4). Genes: EII10_08045 (A0A3P1V6S8)
  L-aspartate + ATP = 4-phospho-L-aspartate + ADP [RHEA:23776]
Step 2 of 5: aspartate-semialdehyde dehydrogenase (EC 1.2.1.11). Genes: asd (EII10_08040, A0A3P1V4A5)
  L-aspartate 4-semialdehyde + phosphate + NADP(+) = 4-phospho-L-aspartate + NADPH + H(+) [RHEA:24284]
Step 3 of 5: homoserine dehydrogenase (EC 1.1.1.3). Genes: EII10_02815 (A0A3P1V882)
  L-homoserine + NAD(+) = L-aspartate 4-semialdehyde + NADH + H(+) [RHEA:15757]
  L-homoserine + NADP(+) = L-aspartate 4-semialdehyde + NADPH + H(+) [RHEA:15761]
Step 4 of 5: homoserine kinase (EC 2.7.1.39). Genes: thrB (EII10_02820, A0A3P1VA29)
  L-homoserine + ATP = O-phospho-L-homoserine + ADP + H(+) [RHEA:13985]

Pathway: L-threonine biosynthesis (amino-acid biosynthesis) in Actinomyces bowdenii.
